vitamin E biosynthesis (tocotrienols)

Organism: Manihot esculenta
Source: CassavaCyc table of unknown date (computationally predicted pathway/genome database)

Identifier: PWY-7436
Synonyms: tocotrienol biosynthesis
Pathway class: Quinol and Quinone Biosynthesis; Vitamin Biosynthesis
Linked pathways: geranylgeranyl diphosphate -> geranylgeranyl diphosphate biosynthesis; homogentisate -> L-phenylalanine biosynthesis III (cytosolic, plants) -> 4-hydroxyphenylpyruvate biosynthesis
Evidence in the reference record: experimental
References: PMID 8827691, 23733887, 12897790, 8464850, 21223386, 22763462, 18810749, 17110122, 526275

Summary (from the reference record of this pathway):
The term vitamin E (tocochromenols) is a collective term for the eight forms of tocotrienols and tocopherols, each existing as α, β, γ, and δ species. Structurally tocotrienols and tocopherols differ only in the degree of unsaturation of their side-chain. The tocotrienol chain comprises three trans-double bonds, whereas the tocopherol chain is fully saturated. In addition, the α, β, γ, and δ species of both compound groups vary in the methylation pattern of the chromanol ring [PMID 12897790]. The tocotrienols are mostly found in monocots and a few dicots [PMID 17110122] whereas tocopherols are wider spread in the plant kingdom and dominate in the dicots [PMID 8827691]. Tocotrienols are known as potent antioxidant and because of that have been appreciated for their nutritive value in human food and animal fodder [PMID 8464850]. Moreover, health-promoting assets of tocotrienols such as anticancer properties [PMID 22095072] made this compound group commercially interesting as nutraceuticals. The biosynthetic pathway of tocotrienols (this pathway) only differs in one step from the biosynthesis of tocopherols (see vitamin E biosynthesis (tocopherols)). The first committed step of the pathway catalyzed by the homogentisate geranylgeranyl transferase (HGGT) is characterized by the high acceptance of geranylgeranyl diphosphate over the similar phytyl diphosphate which leads the way into tocopherol biosynthesis [PMID 12897790, 21223386]. All other enzymes after this step, i.e. tocopherol cyclases [PMID 18810749, 23733887] and tocopherol methyltransferases [PMID 22763462] can work with either one of the precursors and produce either tocotrienols, tocopherols or a mixture of both. This could also be demonstrated by introducing barley HGGT to species which do not produce tocotrienols, e.g. Arabidopsis, corn and tobacco. As a result of the transformation the transgenic plants produced predominantly tocotrienols and enhanced the overall production of vitamin E in those species [PMID 12897790, 21223386, 18810749, 526275].

Steps:
1. geranylgeranyl diphosphate + homogentisate + H+ => diphosphate + 2-methyl-6-geranylgeranyl-1,4-benzoquinol + CO2 (EC 2.5.1.116; RXN-14929)
   enzyme: homogentisate geranylgeranyl transferase, encoded by Manes.16G126800
2. 2-methyl-6-geranylgeranyl-1,4-benzoquinol => δ-tocotrienol (EC 5.5.1.24; RXN-14921)
   enzyme: "δ-tocotrienol cyclase", encoded by Manes.16G072000
3. S-adenosyl-L-methionine + δ-tocotrienol => S-adenosyl-L-homocysteine + β-tocotrienol + H+ (EC 2.1.1.95; RXN-14919)
   enzyme: "δ-tocotrienol methyltransferase", encoded by Manes.08G160400
4. S-adenosyl-L-methionine + 2-methyl-6-geranylgeranyl-1,4-benzoquinol => S-adenosyl-L-homocysteine + 2,3-dimethyl-6-geranylgeranyl-1,4-benzoquinol + H+ (EC 2.1.1.295; RXN-14917)
   enzyme: 2-methyl-6-geranylgeranyl-1,4-benzoquinol methyltransferase, encoded by Manes.01G203300, Manes.05G082400, Manes.15G033900
   follows step 1
5. 2,3-dimethyl-6-geranylgeranyl-1,4-benzoquinol => γ-tocotrienol (EC 5.5.1.24; RXN-14922)
   enzyme: "γ-tocotrienol cyclase", encoded by Manes.16G072000
6. S-adenosyl-L-methionine + γ-tocotrienol => S-adenosyl-L-homocysteine + α-tocotrienol + H+ (EC 2.1.1.95; RXN-14918)
   enzyme: "γ-tocotrienol methyltransferase", encoded by Manes.08G160400

Genes (6): Manes.16G126800, Manes.16G072000, Manes.08G160400, Manes.01G203300, Manes.05G082400, Manes.15G033900
